A KEGG organism pathway
Organism: Megasphaera massiliensis (Prokaryotes > Bacteria > other Bacillota > Megasphaera)
Derived from the reference map by orthology, which does not show that the pathway is active here.

Genes
  secY (LCQ47_05910): preprotein translocase subunit SecY [K03076]
  secE (LCQ47_08450): preprotein translocase subunit SecE [K03073]
  secG (LCQ47_00010): preprotein translocase subunit SecG [K03075]
  secD (LCQ47_10835): protein translocase subunit SecD [K03072]
  secF (LCQ47_10840): protein translocase subunit SecF [K03074]
  LCQ47_07830: YidC/Oxa1 family membrane protein insertase [K03217]
  secA (LCQ47_11180): preprotein translocase subunit SecA [K03070; EC 7.4.2.8]
  ffh (LCQ47_03955): signal recognition particle protein [K03106; EC 3.6.5.4]
  ftsY (LCQ47_11765): signal recognition particle-docking protein FtsY [K03110]
  arsA (LCQ47_00485): arsenical pump-driving ATPase [K01551; EC 7.3.2.7, 7.3.-.-]
  tatA (LCQ47_07320): twin-arginine translocase TatA/TatE family subunit [K03116]
  tatA (LCQ47_08835): twin-arginine translocase TatA/TatE family subunit [K03116]
  tatA (LCQ47_12020): twin-arginine translocase TatA/TatE family subunit [K03116]
  tatC (LCQ47_08840): twin-arginine translocase subunit TatC [K03118]
  tatC (LCQ47_10410): twin-arginine translocase subunit TatC [K03118]
  tatC (LCQ47_12015): twin-arginine translocase subunit TatC [K03118]
  lepB (LCQ47_03565): signal peptidase I [K03100; EC 3.4.21.89]
  lspA (LCQ47_09820): signal peptidase II [K03101; EC 3.4.23.36]

This pathway is Protein export - Megasphaera massiliensis.
KEGG pathway mmax03060
Class: Genetic Information Processing > Folding, sorting and degradation
